Organism: Moheibacter lacus. Proteins placed by automatic annotation (unreviewed entries).

Sub-pathway: FAD from FMN
Step 1 of 1: FAD synthase (EC 2.7.7.2); riboflavin kinase (EC 2.7.1.26). Genes: HU137_03040 (A0A838ZRA3)
  FMN + ATP + H(+) = FAD + diphosphate [RHEA:17237]
  riboflavin + ATP = FMN + ADP + H(+) [RHEA:14357]

Pathway: FAD biosynthesis (cofactor biosynthesis) in Moheibacter lacus.
